Translation factors in Candidatus Evansia muelleri

Genome GCA_000953435.1 (Gammaproteobacteria); 9 of 21 orthologous groups present.

- TufA, Translation elongation factor EF-Tu, a GTPase (COG0050): CEM_092 (CDZ16360.1, 397 aa)
- Pth, Peptidyl-tRNA hydrolase (COG0193; EC 3.1.1.29): CEM_342 (CDZ16583.1, 193 aa)
  an N-acyl-L-alpha-aminoacyl-tRNA + H2O = an N-acyl-L-amino acid + a tRNA + H(+)
- PrfA, Protein chain release factor RF1 (COG0216): CEM_345 (CDZ16586.1, 350 aa)
- Tsf, Translation elongation factor EF-Ts (COG0264): CEM_050 (CDZ16322.1, 272 aa)
- InfC, Translation initiation factor IF-3 (COG0290): CEM_173 (CDZ16440.1, 163 aa)
- InfA, Translation initiation factor IF-1 (COG0361): CEM_278 (CDZ16535.1, 71 aa)
- FusA, Translation elongation factor EF-G, a GTPase (COG0480): CEM_091 (CDZ16359.1, 702 aa)
- InfB, Translation initiation factor IF-2, a GTPase (COG0532): CEM_255 (CDZ16513.1, 701 aa)
- PrfB, Protein chain release factor PrfB (COG1186): CEM_301 (CDZ16553.1, 298 aa)
Not found in this genome: SUI1 (COG0023), Efp (COG0231), SUI2 (COG1093), GCD2 (COG1184), eRF1 (COG1503), GCD7 (COG1601), TIF6 (COG1976), EFB1 (COG2092), SelB (COG3276), PrfC (COG4108), TEF1 (COG5256), GCD11 (COG5257)
